# Lipid metabolism > phytosterol biosynthesis > phytosterol C4-demethylation complex > scaffold protein component ERG28

Organism: Oryza alta
Source: MapMan bin assignment (PLAZA 5.0)

Genes assigned to this bin (3):
- GWHGAZTO016027
- GWHGAZTO039592
- GWHGAZTO067824

Identifier: 5.5.2.5
Parent bin: Lipid metabolism > phytosterol biosynthesis > phytosterol C4-demethylation complex
